# Vesicle trafficking > post-Golgi trafficking > clathrin coated vesicle (CCV) machinery > AP-2 cargo adaptor complex

Organism: Chara braunii
Source: MapMan bin assignment (PLAZA 5.0)

Vesicle trafficking > post-Golgi trafficking > clathrin coated vesicle (CCV) machinery > AP-2 cargo adaptor complex > large subunit alpha (AP2A) (1):
CBR_g29503

Vesicle trafficking > post-Golgi trafficking > clathrin coated vesicle (CCV) machinery > AP-2 cargo adaptor complex > large subunit beta (AP1/2B) (1):
CBR_g10902

Vesicle trafficking > post-Golgi trafficking > clathrin coated vesicle (CCV) machinery > AP-2 cargo adaptor complex > medium subunit mu (AP2M) (1):
CBR_g37139

Vesicle trafficking > post-Golgi trafficking > clathrin coated vesicle (CCV) machinery > AP-2 cargo adaptor complex > small subunit sigma (AP2S) (1):
CBR_g50283

Identifier: 22.3.1.3
Parent bin: Vesicle trafficking > post-Golgi trafficking > clathrin coated vesicle (CCV) machinery
Child terms with annotated genes: Vesicle trafficking > post-Golgi trafficking > clathrin coated vesicle (CCV) machinery > AP-2 cargo adaptor complex > large subunit alpha (AP2A) (1); Vesicle trafficking > post-Golgi trafficking > clathrin coated vesicle (CCV) machinery > AP-2 cargo adaptor complex > large subunit beta (AP1/2B) (1); Vesicle trafficking > post-Golgi trafficking > clathrin coated vesicle (CCV) machinery > AP-2 cargo adaptor complex > medium subunit mu (AP2M) (1); Vesicle trafficking > post-Golgi trafficking > clathrin coated vesicle (CCV) machinery > AP-2 cargo adaptor complex > small subunit sigma (AP2S) (1)
